Organism: Eutrema salsugineum
Source: PlantRegMap
Method: promoter scan with the factor's binding motif, no further support

Genes with the motif in their promoter (168):
Thhalv10025220m.g, Thhalv10029140m.g, Thhalv10006608m.g, Thhalv10002374m.g, Thhalv10017636m.g, Thhalv10012005m.g, Thhalv10027416m.g, Thhalv10014918m.g, Thhalv10018770m.g, Thhalv10001612m.g, Thhalv10009226m.g, Thhalv10000131m.g, Thhalv10004535m.g, Thhalv10011530m.g, Thhalv10002368m.g, Thhalv10014397m.g, Thhalv10015872m.g, Thhalv10011382m.g, Thhalv10018633m.g, Thhalv10011626m.g, Thhalv10022943m.g, Thhalv10022546m.g, Thhalv10010309m.g, Thhalv10020242m.g, Thhalv10007186m.g,
Thhalv10027493m.g, Thhalv10016893m.g, Thhalv10007285m.g, Thhalv10005671m.g, Thhalv10016725m.g, Thhalv10021553m.g, Thhalv10028515m.g, Thhalv10001755m.g, Thhalv10017996m.g, Thhalv10015854m.g, Thhalv10009659m.g, Thhalv10018783m.g, Thhalv10021596m.g, Thhalv10005588m.g, Thhalv10017841m.g, Thhalv10011271m.g, Thhalv10013736m.g, Thhalv10016144m.g, Thhalv10022963m.g, Thhalv10016024m.g, Thhalv10007464m.g, Thhalv10003985m.g, Thhalv10025746m.g, Thhalv10003823m.g, Thhalv10015887m.g,
Thhalv10013650m.g, Thhalv10008700m.g, Thhalv10001799m.g, Thhalv10013261m.g, Thhalv10010495m.g, Thhalv10002588m.g, Thhalv10009684m.g, Thhalv10003876m.g, Thhalv10008939m.g, Thhalv10028955m.g, Thhalv10019111m.g, Thhalv10007064m.g, Thhalv10021283m.g, Thhalv10014039m.g, Thhalv10025680m.g, Thhalv10022948m.g, Thhalv10010005m.g, Thhalv10005093m.g, Thhalv10014363m.g, Thhalv10002586m.g, Thhalv10005180m.g, Thhalv10013813m.g, Thhalv10020619m.g, Thhalv10005839m.g, Thhalv10012909m.g,
Thhalv10001997m.g, Thhalv10009605m.g, Thhalv10023971m.g, Thhalv10025254m.g, Thhalv10024663m.g, Thhalv10023426m.g, Thhalv10002427m.g, Thhalv10004521m.g, Thhalv10014215m.g, Thhalv10029493m.g, Thhalv10003307m.g, Thhalv10021271m.g, Thhalv10017391m.g, Thhalv10007525m.g, Thhalv10029284m.g, Thhalv10002262m.g, Thhalv10003432m.g, Thhalv10004501m.g, Thhalv10017254m.g, Thhalv10014376m.g, Thhalv10003369m.g, Thhalv10018786m.g, Thhalv10011909m.g, Thhalv10012376m.g, Thhalv10029208m.g,
Thhalv10024260m.g, Thhalv10017194m.g, Thhalv10018020m.g, Thhalv10017159m.g, Thhalv10016311m.g, Thhalv10018612m.g, Thhalv10018212m.g, Thhalv10005900m.g, Thhalv10021939m.g, Thhalv10007546m.g, Thhalv10023939m.g, Thhalv10014297m.g, Thhalv10007437m.g, Thhalv10017351m.g, Thhalv10009402m.g, Thhalv10015096m.g, Thhalv10007278m.g, Thhalv10010935m.g, Thhalv10017751m.g, Thhalv10009335m.g, Thhalv10024214m.g, Thhalv10013196m.g, Thhalv10016598m.g, Thhalv10028621m.g, Thhalv10014028m.g,
Thhalv10019639m.g, Thhalv10025380m.g, Thhalv10022969m.g, Thhalv10010249m.g, Thhalv10014550m.g, Thhalv10025959m.g, Thhalv10007445m.g, Thhalv10023151m.g, Thhalv10012432m.g, Thhalv10010838m.g, Thhalv10025357m.g, Thhalv10015748m.g, Thhalv10001699m.g, Thhalv10002142m.g, Thhalv10021842m.g, Thhalv10000840m.g, Thhalv10009449m.g, Thhalv10025396m.g, Thhalv10024985m.g, Thhalv10018196m.g, Thhalv10010352m.g, Thhalv10023007m.g, Thhalv10025138m.g, Thhalv10011229m.g, Thhalv10025879m.g,
Thhalv10002146m.g, Thhalv10012843m.g, Thhalv10028125m.g, Thhalv10005301m.g, Thhalv10007750m.g, Thhalv10025945m.g, Thhalv10011326m.g, Thhalv10019250m.g, Thhalv10024850m.g, Thhalv10001395m.g, Thhalv10003836m.g, Thhalv10022798m.g, Thhalv10016713m.g, Thhalv10014292m.g, Thhalv10029374m.g, Thhalv10017178m.g, Thhalv10002838m.g, Thhalv10018399m.g

Regulon: Thhalv10005612m.g targets
